folate polyglutamylation II

Organism: Rosa multiflora
Source: RmultifloraCyc enzyme list, placed on PMN pathways by enzyme name (computationally predicted pathway/genome database)

Reaction steps:
1. a tetrahydrofolate + n-1 H2O => 5,6,7,8-tetrahydrofolate + n-1 L-glutamate (EC 3.4.19.9; RXN-3741)
   enzyme: Folatepolyglutamate(n), encoded by RMU_SC0015917.1_G000002, RMU_SC0000280.1_G000003
   follows step 2
2. a folylpolyglutamate(n) + L-glutamate + ATP => a folylpolyglutamate(n) + phosphate + ADP (EC 6.3.2.17; RXN-3742)
   enzyme: Tetrahydrofolate synthase, encoded by RMU_SC0000295.1_G000036, RMU_SC0011394.1_G000002

Genes (4): RMU_SC0015917.1_G000002, RMU_SC0000280.1_G000003, RMU_SC0000295.1_G000036, RMU_SC0011394.1_G000002

Identifier: PWY-2161B-PMN
Pathway class: Folate Biosynthesis
Linked pathways: tetrahydrofolate biosynthesis II

Summary (from the reference record of this pathway):
General background: Folates represent key compounds involved in one-carbon metabolism including the biosynthesis of methionine, purines, thymidylate and panthotenate [PMID 11337394]. In general, tetrahydrofolates have a γ-linked polyglutamyl tail with up to seven residues linked to the first glutamate which are subject to ongoing synthesis and turnover [PMID 11960743]. The polyglutamyl tail has been discussed as critical pre-condition for enzyme activity; whereas in contrast to that most carriers prefer monoglutamates [PMID 11310973] About the pathway: There are two enzymes involved in this pathway, the folylpolyglutamate synthase that catalyzes the conversion of folates to polyglutamates and the γ-glutamyl hydrolase (also referred to as pteroyl-γ-glutamyl hydrolase that catalyzes the opposite reaction. Both folypolylglutamate synthase and γ-glutamyl hydrolase exist in Arabidopsis as small gene families. Three cDNA's encoded for folylpolyglutamate synthetase activity (FPGS) but did not exhibit any dihydrofolate synthetase activity (DHFS). The FPGS in generating the polyglutamylated isoforms prevent the transport of unconjugated tetrahydrofolates and process their cell-compartment-dependent biosynthesis [PMID 11752472]. The γ-glutamyl hydrolase has been shown to exist in Arabidopsis in a small family of genes that are tandemly arranged on chromosome 1. Two out of those three genes encoding for the hydrolase have been recombinant expressed and partially characterized in E. coli. They differ in terms of their cleavage pattern indicating that they may complement each other in hydrolyzing the polyglutamyl tail in vivo [PMID 15961386]. It is also interesting to notice the finding that folate deglutamylation may occur extracellularly in plants although the physiological meaning remains to be determined [PMID 8912628].
